Organism: Hordeum vulgare
Source: MapMan bin assignment (PLAZA 5.0)

Electron donor complex (2):
Horvu_MOREX_3H01G417100, Horvu_MOREX_2H01G749600

Scaffold protein (2):
Horvu_MOREX_6H01G320800, Horvu_MOREX_2H01G506900

MapMan bin: Coenzyme metabolism > iron-sulfur cluster assembly machinery > cytosolic CIA system > assembly phase
Identifier: 7.11.3.1
Parent bin: Coenzyme metabolism > iron-sulfur cluster assembly machinery > cytosolic CIA system
Child terms with annotated genes: Coenzyme metabolism > iron-sulfur cluster assembly machinery > cytosolic CIA system > assembly phase > electron donor complex (2); Coenzyme metabolism > iron-sulfur cluster assembly machinery > cytosolic CIA system > assembly phase > scaffold protein (NBP35) (2)
